A KEGG organism pathway
Organism: Amycolatopsis japonica (Prokaryotes > Bacteria > Actinomycetota > Amycolatopsis)
Derived from the reference map by orthology, which does not show that the pathway is active here.

[Genes]
uvrD2 (AJAP_33430): ATP-dependent DNA helicase UvrD2 [K03657; EC 5.6.2.4]
AJAP_33960: ATP-dependent DNA helicase [K03657; EC 5.6.2.4]
uvrD (AJAP_35715): ATP-dependent DNA helicase UvrD1 [K03657; EC 5.6.2.4]
xseA (AJAP_04710): Exodeoxyribonuclease 7 large subunit [K03601; EC 3.1.11.6]
AJAP_04700: Hypothetical protein [K03602; EC 3.1.11.6]
ssb1 (AJAP_11710): Single-stranded DNA-binding protein [K03111]
AJAP_29995: Hypothetical protein [K03111]
ssb2 (AJAP_41940): Single-stranded DNA-binding protein [K03111]
dnaE (AJAP_10580): DNA polymerase III subunit alpha [K02337; EC 2.7.7.7]
dnaN (AJAP_00015): DNA polymerase III subunit beta [K02338; EC 2.7.7.7]
AJAP_39745: Hypothetical protein [K02338; EC 2.7.7.7]
AJAP_40090: Hypothetical protein [K02343; EC 2.7.7.7]
AJAP_29430: DNA polymerase III, delta subunit [K02340; EC 2.7.7.7]
AJAP_39430: Hypothetical protein [K02341; EC 2.7.7.7]
AJAP_00910: DNA polymerase III subunit epsilon [K02342; EC 2.7.7.7]
AJAP_10870: Hypothetical protein [K02342; EC 2.7.7.7]
ligA (AJAP_08160): DNA ligase [K01972; EC 6.5.1.2]
ligA1 (AJAP_18595): DNA ligase 1 [K01972; EC 6.5.1.2]

This pathway is Mismatch repair - Amycolatopsis japonica.
KEGG pathway aja03430
Class: Genetic Information Processing > Replication and repair
